One subsystem of EMBL GEMs Allochromatium warmingii DSM 173, a genome-scale metabolic model of Allochromatium warmingii DSM 173: 3 reactions and 5 genes.
The model file names no subsystems; reactions are grouped by the subsystem or pathway that their identifiers have in BiGG, VMH, KEGG or MetaCyc, so a group may be only a fragment of its pathway.

1. Pyruvate synthase
   CoA + Pyruvate + Ferredoxin (oxidized form 4:2) → Acetyl-CoA + CO2 + H+ + Ferredoxin (reduced form 4:2)  (cytosol)
   Genes: WP_091332588.1

2. Pyruvate,phosphate dikinase., EC 2.7.9.1
   ATP + Phosphate + Pyruvate → AMP + H+ + Phosphoenolpyruvate + Diphosphate  (cytosol)
   Genes: WP_091331502.1

3. Ribulose-bisphosphate carboxylase, EC 4.1.1.39
   CO2 + H2O + D-Ribulose 1,5-bisphosphate → 2 3-Phospho-D-glycerate + 2 H+  (cytosol)
   Genes: WP_091333569.1 or (WP_091332846.1 and WP_091332922.1)

Genes: WP_091332588.1, WP_091331502.1, WP_091333569.1, WP_091332846.1, WP_091332922.1

Subsystem: Central Metabolism